Tetrahydrofolate interconversion in Affinirhizobium rhizoryzae

Class: One-carbon metabolism. Proteins placed by automatic annotation (unreviewed entries).

Member: glycine hydroxymethyltransferase (EC 2.1.2.1); D-alanine 2-hydroxymethyltransferase (EC 2.1.2.7). Genes: glyA (GGQ72_001029, A0A7W6PRA0)
  (6R)-5,10-methylene-5,6,7,8-tetrahydrofolate + glycine + H2O = (6S)-5,6,7,8-tetrahydrofolate + L-serine [RHEA:15481]
  (6R)-5,10-methylene-5,6,7,8-tetrahydrofolate + D-alanine + H2O = 2-methylserine + (6S)-5,6,7,8-tetrahydrofolate [RHEA:10064]
Member: methylenetetrahydrofolate reductase (NADH) (EC 1.5.1.54); methylenetetrahydrofolate reductase [NAD(P)H] (EC 1.5.1.20). Genes: GGQ72_000264 (A0A7W6PQJ9)
  (6S)-5-methyl-5,6,7,8-tetrahydrofolate + NAD(+) = (6R)-5,10-methylene-5,6,7,8-tetrahydrofolate + NADH + H(+) [RHEA:19821]
Member: formate--tetrahydrofolate ligase (EC 6.3.4.3). Genes: fhs (GGQ72_000109, A0A7W6PN60)
  (6S)-5,6,7,8-tetrahydrofolate + formate + ATP = (6R)-10-formyltetrahydrofolate + ADP + phosphate [RHEA:20221]
Member: methenyltetrahydrofolate cyclohydrolase (EC 3.5.4.9); methylenetetrahydrofolate dehydrogenase (NADP(+)) (EC 1.5.1.5). Genes: folD (GGQ72_001773, A0A7W6LF68)
  (6R)-5,10-methenyltetrahydrofolate + H2O = (6R)-10-formyltetrahydrofolate + H(+) [RHEA:23700]
  (6R)-5,10-methylene-5,6,7,8-tetrahydrofolate + NADP(+) = (6R)-5,10-methenyltetrahydrofolate + NADPH [RHEA:22812]
